# Oxidative phosphorylation - Limosilactobacillus frumenti
KEGG pathway lfn00190
Organism: Limosilactobacillus frumenti (Prokaryotes > Bacteria > Bacilli > Limosilactobacillus)
Genes are placed on KEGG's reference pathway by orthology. The organism may not use every step.
Class: Metabolism > Energy metabolism

Genes:
LF145_02665: NAD(P)/FAD-dependent oxidoreductase [K03885; EC 1.6.5.9]
LF145_02645: cytochrome ubiquinol oxidase subunit I [K00425; EC 7.1.1.7]
cydB (LF145_02650): cytochrome d ubiquinol oxidase subunit II [K00426; EC 7.1.1.7]
LF145_02505: F0F1 ATP synthase subunit alpha [K02111; EC 7.1.2.2, 7.2.2.1]
atpD (LF145_02515): F0F1 ATP synthase subunit beta [K02112; EC 7.1.2.2, 7.2.2.1]
LF145_02510: F0F1 ATP synthase subunit gamma [K02115]
LF145_02500: F0F1 ATP synthase subunit delta [K02113]
LF145_02520: F0F1 ATP synthase subunit epsilon [K02114]
atpB (LF145_02485): F0F1 ATP synthase subunit [K02108]
atpF (LF145_02495): F0F1 ATP synthase subunit [K02109]
atpE (LF145_02490): F0F1 ATP synthase subunit [K02110]

Modules complete in this genome:
F-type ATPase, prokaryotes and chloroplasts (M00157)
